Organism: Georgenia ruanii. Proteins placed by automatic annotation (unreviewed entries).

Sub-pathway: D-glyceraldehyde 3-phosphate and acetaldehyde from 2-deoxy-alpha-D-ribose 1-phosphate
Step 2 of 2: deoxyribose-phosphate aldolase (EC 4.1.2.4). Genes: deoC (GB882_01720, A0A7J9UU28)
  2-deoxy-D-ribose 5-phosphate = D-glyceraldehyde 3-phosphate + acetaldehyde [RHEA:12821]

Pathway: 2-deoxy-D-ribose 1-phosphate degradation (carbohydrate degradation) in Georgenia ruanii.
